Pentose phosphate pathway - Stenotrophomonas indicatrix
KEGG pathway sinc00030
Organism: Stenotrophomonas indicatrix (Prokaryotes > Bacteria > other Gammaproteobacteria > Stenotrophomonas)
Genes are placed on KEGG's reference pathway by orthology. The organism may not use every step.
Class: Metabolism > Carbohydrate metabolism

[Pentose phosphate pathway (Pentose phosphate cycle) (module M00004, complete in this genome)]
1. beta-D-Glucose 6-phosphate => D-Glucono-1,5-lactone 6-phosphate. beta-D-Glucose 6-phosphate + NADP+ <=> D-Glucono-1,5-lactone 6-phosphate + NADPH + H+ (R02736, EC 1.1.1.363, 1.1.1.49). Catalysed by glucose-6-phosphate 1-dehydrogenase: zwf (DAIF1_16200). Alternatively: beta-D-Glucose 6-phosphate + NAD+ <=> D-Glucono-1,5-lactone 6-phosphate + NADH + H+ (R10907, EC 1.1.1.363). Catalysed by glucose-6-phosphate 1-dehydrogenase: zwf.
2. D-Glucono-1,5-lactone 6-phosphate => 6-Phospho-D-gluconate. D-Glucono-1,5-lactone 6-phosphate + H2O <=> 6-Phospho-D-gluconate (R02035, EC 3.1.1.31). Catalysed by 6-phosphogluconolactonase: pgl (DAIF1_16180).
3. 6-Phospho-D-gluconate => D-Ribulose 5-phosphate. 6-Phospho-D-gluconate + NADP+ <=> D-Ribulose 5-phosphate + CO2 + NADPH + H+ (R01528, EC 1.1.1.44). Catalysed by 6-phosphogluconate dehydrogenase: DAIF1_35590. Alternatively: 6-Phospho-D-gluconate + NAD+ <=> D-Ribulose 5-phosphate + CO2 + NADH + H+ (R10221, EC 1.1.1.343). Catalysed by 6-phosphogluconate dehydrogenase: DAIF1_35590.
4. D-Ribulose 5-phosphate <=> D-Xylulose 5-phosphate (R01529, EC 5.1.3.1). Catalysed by ribulose-phosphate 3-epimerase: rpe (DAIF1_38550).
5. From the product of step 3: D-Ribulose 5-phosphate <=> D-Ribose 5-phosphate. D-Ribose 5-phosphate <=> D-Ribulose 5-phosphate (R01056, EC 5.3.1.6). Catalysed by ribose 5-phosphate isomerase A: rpiA (DAIF1_34040).
6. D-Ribose 5-phosphate + D-Xylulose 5-phosphate <=> Sedoheptulose 7-phosphate + D-Glyceraldehyde 3-phosphate. Sedoheptulose 7-phosphate + D-Glyceraldehyde 3-phosphate <=> D-Ribose 5-phosphate + D-Xylulose 5-phosphate (R01641, EC 2.2.1.1). Catalysed by transketolase: tktA (DAIF1_33570).
7. Sedoheptulose 7-phosphate + D-Glyceraldehyde 3-phosphate <=> D-Erythrose 4-phosphate + D-Fructose 6-phosphate (R08575, EC 2.2.1.2). Catalysed by transaldolase: tal (DAIF1_07450).
8. D-Erythrose 4-phosphate + D-Xylulose 5-phosphate <=> D-Fructose 6-phosphate + D-Glyceraldehyde 3-phosphate. D-Fructose 6-phosphate + D-Glyceraldehyde 3-phosphate <=> D-Erythrose 4-phosphate + D-Xylulose 5-phosphate (R01067, EC 2.2.1.1). Catalysed by transketolase: tktA.
9. D-Fructose 6-phosphate <=> alpha-D-Glucose 6-phosphate. alpha-D-Glucose 6-phosphate <=> D-Fructose 6-phosphate (R13199, EC 5.3.1.9). Catalysed by glucose-6-phosphate isomerase: pgi (DAIF1_16090).
10. alpha-D-Glucose 6-phosphate <=> beta-D-Glucose 6-phosphate (R02739, EC 5.3.1.9). Catalysed by glucose-6-phosphate isomerase: pgi.

[Entner-Doudoroff pathway, glucose-6P => glyceraldehyde-3P + pyruvate (module M00008, complete in this genome)]
1. beta-D-Glucose 6-phosphate => D-Glucono-1,5-lactone 6-phosphate. Reaction R02736 (zwf), as in step 1 of module M00004.
2. D-Glucono-1,5-lactone 6-phosphate => 6-Phospho-D-gluconate. Reaction R02035 (pgl), as in step 2 of module M00004.
3. 6-Phospho-D-gluconate => 2-Dehydro-3-deoxy-6-phospho-D-gluconate. 6-Phospho-D-gluconate <=> 2-Dehydro-3-deoxy-6-phospho-D-gluconate + H2O (R02036, EC 4.2.1.12). Catalysed by phosphogluconate dehydratase: edd (DAIF1_16170).
4. 2-Dehydro-3-deoxy-6-phospho-D-gluconate <=> D-Glyceraldehyde 3-phosphate + Pyruvate (R05605, EC 4.1.2.14). Catalysed by 2-dehydro-3-deoxyphosphogluconate aldolase / (4S)-4-hydroxy-2-oxoglutarate aldolase: eda_1 (DAIF1_00280), eda_2 (DAIF1_16160).

[Further reactions]
  D-Fructose 6-phosphate => D-Fructose 1,6-bisphosphate. ATP + D-Fructose 6-phosphate <=> ADP + D-Fructose 1,6-bisphosphate (R00756, EC 2.7.1.11). Catalysed by ATP-dependent phosphofructokinase / diphosphate-dependent phosphofructokinase: pfp (DAIF1_34220).
  D-Fructose 1,6-bisphosphate <=> D-Glyceraldehyde 3-phosphate. D-Fructose 1,6-bisphosphate <=> Glycerone phosphate + D-Glyceraldehyde 3-phosphate (R01068, EC 4.1.2.13). Catalysed by fructose-bisphosphate aldolase, class I: fda (DAIF1_33410).
  D-Ribose 5-phosphate <=> 5-Phospho-alpha-D-ribose 1-diphosphate. ATP + D-Ribose 5-phosphate <=> AMP + 5-Phospho-alpha-D-ribose 1-diphosphate (R01049, EC 2.7.6.1). Catalysed by ribose-phosphate pyrophosphokinase: prs (DAIF1_07830).
  2-Dehydro-3-deoxy-D-gluconate => 2-Dehydro-3-deoxy-6-phospho-D-gluconate. ATP + 2-Dehydro-3-deoxy-D-gluconate <=> ADP + 2-Dehydro-3-deoxy-6-phospho-D-gluconate (R01541, EC 2.7.1.45). Catalysed by 2-dehydro-3-deoxygluconokinase: kdgK (DAIF1_00290).
  D-Fructose 6-phosphate <=> D-Fructose 1,6-bisphosphate. Diphosphate + D-Fructose 6-phosphate <=> Orthophosphate + D-Fructose 1,6-bisphosphate (R00764, EC 2.7.1.90). Catalysed by ATP-dependent phosphofructokinase / diphosphate-dependent phosphofructokinase: pfp.
  D-Fructose 1,6-bisphosphate => D-Fructose 6-phosphate. D-Fructose 1,6-bisphosphate + H2O <=> D-Fructose 6-phosphate + Orthophosphate (R00762, EC 3.1.3.11). Catalysed by fructose-1,6-bisphosphatase I: fbp (DAIF1_00170).
  alpha-D-Glucose 6-phosphate <=> beta-D-Fructose 6-phosphate (R02740, EC 5.3.1.9). Catalysed by glucose-6-phosphate isomerase: pgi.
  D-Gluconic acid <=> 2-Keto-D-gluconic acid. D-Gluconic acid + NADP+ <=> 2-Keto-D-gluconic acid + NADPH + H+ (R01739, EC 1.1.1.215). Catalysed by glyoxylate/hydroxypyruvate/2-ketogluconate reductase: ghrB (DAIF1_29670).
  D-Ribose <=> D-Ribose 5-phosphate. ATP + D-Ribose <=> ADP + D-Ribose 5-phosphate (R01051, EC 2.7.1.15). Catalysed by ribokinase: rbsK (DAIF1_07030).
  alpha-D-Ribose 1-phosphate <=> D-Ribose 5-phosphate (R01057, EC 5.4.2.2). Catalysed by phosphomannomutase / phosphoglucomutase: DAIF1_03300, algC (DAIF1_05780).
  Deoxyribose <=> 2-Deoxy-D-ribose 5-phosphate. 2-Deoxy-D-ribose 5-phosphate + ADP <=> Deoxyribose + ATP (R02750, EC 2.7.1.15). Catalysed by ribokinase: rbsK.
  D-Glucose => D-Glucono-1,5-lactone. D-Glucose + Ubiquinone <=> D-Glucono-1,5-lactone + Ubiquinol (R06620, EC 1.1.5.2). Catalysed by quinoprotein glucose dehydrogenase: bamB_2 (DAIF1_26760).

[Modules complete in this genome]
  Pentose phosphate pathway (Pentose phosphate cycle) (M00004)
  PRPP biosynthesis, ribose-5P => PRPP (M00005)
  Pentose phosphate pathway, oxidative phase, glucose-6P => ribulose-5P (M00006)
  Pentose phosphate pathway, non-oxidative phase, fructose-6P => ribose-5P (M00007)
  Entner-Doudoroff pathway, glucose-6P => glyceraldehyde-3P + pyruvate (M00008)
